Isoleucine, leucine, valine biosynthesis in Catenovulum sediminis WS1-A

Genome GCF_007289895.1 (Gammaproteobacteria); 11 of 11 orthologous groups present.

- IlvA, Threonine deaminase (COG1171; EC 4.3.1.19): FNT16_RS07345 (WP_143870979.1, 518 aa)
  L-threonine = 2-oxobutanoate + NH4(+)
- IlvB, Acetolactate synthase large subunit (COG0028; EC 2.2.1.6): FNT16_RS04035 (WP_143870338.1, 572 aa), FNT16_RS07365 (WP_143870983.1, 549 aa), FNT16_RS08245 (WP_143871142.1, 586 aa)
  2 pyruvate + H(+) = (2S)-2-acetolactate + CO2
- IlvH, Acetolactate synthase small subunit (COG0440; EC 2.2.1.6): FNT16_RS04030 (WP_143870337.1, 165 aa)
  2 pyruvate + H(+) = (2S)-2-acetolactate + CO2
- IlvC, Ketol-acid reductoisomerase (COG0059; EC 1.1.1.86): FNT16_RS10280 (WP_143871502.1, 496 aa)
  (1) (2R)-2,3-dihydroxy-3-methylbutanoate + NADP(+) = (2S)-2-acetolactate + NADPH + H(+). (2) (2R,3R)-2,3-dihydroxy-3-methylpentanoate + NADP(+) = (S)-2-ethyl-2-hydroxy-3-oxobutanoate + NADPH + H(+)
- IlvD, Dihydroxyacid dehydratase (COG0129; EC 4.2.1.9): FNT16_RS07350 (WP_143870980.1, 613 aa), FNT16_RS14835 (WP_143872314.1, 606 aa)
  (2R)-2,3-dihydroxy-3-methylbutanoate = 3-methyl-2-oxobutanoate + H2O
- LeuA, Isopropylmalate synthase (COG0119; EC 2.3.3.13): FNT16_RS00435 (WP_143869693.1, 558 aa), FNT16_RS10405 (WP_143871524.1, 521 aa)
  3-methyl-2-oxobutanoate + acetyl-CoA + H2O = (2S)-2-isopropylmalate + CoA + H(+)
- LeuC, 3-isopropylmalate dehydratase large subunit (COG0065; EC 4.2.1.33): FNT16_RS10395 (WP_143871522.1, 469 aa)
  (2R,3S)-3-isopropylmalate = (2S)-2-isopropylmalate
- LeuD, 3-isopropylmalate dehydratase small subunit (COG0066; EC 4.2.1.33): FNT16_RS10390 (WP_143871521.1, 200 aa)
  (2R,3S)-3-isopropylmalate = (2S)-2-isopropylmalate
- IlvE, Branched-chain amino acid aminotransferase (COG0115; EC 2.6.1.42): FNT16_RS07355 (WP_143870981.1, 309 aa), FNT16_RS11555 (WP_143871725.1, 262 aa)
  L-leucine + 2-oxoglutarate = 4-methyl-2-oxopentanoate + L-glutamate
- AspB, Alanine aminotransferase (COG0436; EC 2.6.1.2): FNT16_RS17000 (WP_143872709.1, 404 aa)
  L-alanine + 2-oxoglutarate = pyruvate + L-glutamate
- TyrB, Aromatic amino acid transferase (COG1448; EC 2.6.1.57): FNT16_RS14985 (WP_143872339.1, 398 aa)
  an aromatic L-alpha-amino acid + 2-oxoglutarate = an aromatic oxo-acid + L-glutamate
